A KEGG organism pathway
Organism: Archaeon GW2011_AR10 (Prokaryotes > Archaea > unclassified Archaea)
Derived from the reference map by orthology, which does not show that the pathway is active here.

Reactions:
Acetyl-CoA <=> Acetoacetyl-CoA. 2 Acetyl-CoA <=> CoA + Acetoacetyl-CoA (R00238, EC 2.3.1.9). Catalysed by acetyl-CoA C-acetyltransferase: QT03_C0001G1026.
Acetoacetyl-CoA + Acetyl-CoA => (S)-3-Hydroxy-3-methylglutaryl-CoA. (S)-3-Hydroxy-3-methylglutaryl-CoA + CoA <=> Acetyl-CoA + H2O + Acetoacetyl-CoA (R01978, EC 2.3.3.10). Catalysed by hydroxymethylglutaryl-CoA synthase: QT03_C0001G1024.
4-Aminobutanoate <=> Succinate semialdehyde. 4-Aminobutanoate + 2-Oxoglutarate <=> Succinate semialdehyde + L-Glutamate (R01648, EC 2.6.1.19). Catalysed by 4-aminobutyrate aminotransferase: argD (QT03_C0001G1117).
Pyruvate => (S)-2-Acetolactate. (S)-2-Acetolactate + CO2 <=> 2 Pyruvate (R00226, EC 2.2.1.6). Catalysed by acetolactate synthase I/II/III large subunit: ilvB (QT03_C0001G0662).
Pyruvate => Acetyl-CoA. 2 Reduced ferredoxin + Acetyl-CoA + CO2 + 2 H+ <=> 2 Oxidized ferredoxin + Pyruvate + CoA (R01196, EC 1.2.7.1). Catalysed by pyruvate ferredoxin oxidoreductase alpha subunit: QT03_C0001G0330; pyruvate ferredoxin oxidoreductase beta subunit: QT03_C0001G0331; pyruvate ferredoxin oxidoreductase delta subunit: QT03_C0001G0328; 2-oxoisovalerate/pyruvate ferredoxin oxidoreductase gamma subunit: QT03_C0001G0327.

The pathway described above: Butanoate metabolism - Archaeon GW2011_AR10
KEGG pathway agw00650
Class: Metabolism > Carbohydrate metabolism
